Organism: Buttiauxella noackiae ATCC 51607. Proteins placed by automatic annotation (unreviewed entries).

Member: UDP-N-acetylglucosamine 2-epimerase (non-hydrolyzing) (EC 5.1.3.14). Genes: wecB (M979_3670, A0A1B7HIE2)
  UDP-N-acetyl-alpha-D-glucosamine = UDP-N-acetyl-alpha-D-mannosamine [RHEA:17213]
Member: UDP-N-acetyl-D-mannosamine dehydrogenase (EC 1.1.1.336). Genes: wecC (M979_3671, A0A1B7HIJ3)
  UDP-N-acetyl-alpha-D-mannosamine + 2 NAD(+) + H2O = UDP-N-acetyl-alpha-D-mannosaminouronate + 2 NADH + 3 H(+) [RHEA:25780]
Member: UDP-N-acetylglucosamine--undecaprenyl-phosphate N-acetylglucosaminephosphotransferase (EC 2.7.8.33). Genes: wecA (M979_3668, A0A1B7HID4), wecA (M979_3302, A0A1B7HJM9)
  di-trans,octa-cis-undecaprenyl phosphate + UDP-N-acetyl-alpha-D-glucosamine = N-acetyl-alpha-D-glucosaminyl-di-trans,octa-cis-undecaprenyl diphosphate + UMP [RHEA:28090]
Member: lipopolysaccharide N-acetylmannosaminouronosyltransferase (EC 2.4.1.180). Genes: wecG (M979_3677, A0A1B7HID3)
  UDP-N-acetyl-alpha-D-mannosaminouronate + N-acetyl-alpha-D-glucosaminyl-di-trans,octa-cis-undecaprenyl diphosphate = beta-D-ManNAcA-(1->4)-alpha-D-GlcNAc-di-trans,octa-cis-undecaprenyl diphosphate + UDP + H(+) [RHEA:28366]
Member: TDP-N-acetylfucosamine:lipid II N-acetylfucosaminyltransferase (EC 2.4.1.325). Genes: wecF (M979_3675, A0A1B7HID7)
  beta-D-ManNAcA-(1->4)-alpha-D-GlcNAc-di-trans,octa-cis-undecaprenyl diphosphate + dTDP-4-acetamido-4,6-dideoxy-alpha-D-galactose = alpha-D-FucNAc4-(1->4)-beta-D-ManNAcA-(1->4)-D-GlcNAc-undecaprenyl diphosphate + dTDP + H(+) [RHEA:28759]
Member: dTDP-4-amino-4,6-dideoxy-D-galactose acyltransferase (EC 2.3.1.210). Genes: wecD (M979_3672, A0A1B7HIC1)
  dTDP-4-amino-4,6-dideoxy-alpha-D-galactose + acetyl-CoA = dTDP-4-acetamido-4,6-dideoxy-alpha-D-galactose + CoA + H(+) [RHEA:34443]
Other members. Genes: wzzE (M979_3669, A0A1B7HIC6), wzyE (M979_3676, A0A1B7HIH0), wzxE (M979_3674, A0A1B7HIJ1), wecH (M979_3278, A0A1B7HJL8)

Pathway: enterobacterial common antigen biosynthesis (bacterial outer membrane biogenesis) in Buttiauxella noackiae ATCC 51607.
